# Pyrimidine metabolism - Lactobacillus xylocopicola
KEGG pathway lxo00240
Organism: Lactobacillus xylocopicola (Prokaryotes > Bacteria > Bacilli > Lactobacillus)
The steps and any description are KEGG's general ones. This genome's genes are matched to them by orthology.
Class: Metabolism > Nucleotide metabolism

## Pyrimidine ribonucleotide biosynthesis, UMP => UDP/UTP,CDP/CTP (module M00052, partly present)
1) UMP <=> UDP. ATP + UMP <=> ADP + UDP (R00158, EC 2.7.4.22). Catalysed by uridylate kinase: pyrH (KIM322_08960).
2) UDP <=> UTP. Reaction R00156. No gene is listed for this step.
3) UTP => CTP. ATP + UTP + Ammonia <=> ADP + Orthophosphate + CTP (R00571, EC 6.3.4.2). Catalysed by CTP synthase: pyrG (KIM322_12390). Alternatively: ATP + UTP + L-Glutamine + H2O <=> ADP + Orthophosphate + CTP + L-Glutamate (R00573, EC 6.3.4.2). Catalysed by CTP synthase: pyrG.
4) CTP <=> CDP. Reaction R00570. No gene is listed for this step.

## Further reactions
* L-Glutamine => Carbamoyl phosphate. 2 ATP + L-Glutamine + HCO3- + H2O <=> 2 ADP + Orthophosphate + L-Glutamate + Carbamoyl phosphate (R00575, EC 6.3.5.5). Catalysed by carbamoyl-phosphate synthase large subunit: KIM322_07550; carbamoyl-phosphate synthase small subunit: KIM322_07560.
* dUTP => dUMP. dUTP + H2O <=> dUMP + Diphosphate (R02100, EC 3.6.1.23). Catalysed by dUTP diphosphatase: KIM322_11040.
* dTMP => dTDP. ATP + dTMP <=> ADP + dTDP (R02094, EC 2.7.4.9). Catalysed by dTMP kinase: tmk (KIM322_10780).
* Uracil => UMP. UMP + Diphosphate <=> Uracil + 5-Phospho-alpha-D-ribose 1-diphosphate (R00966, EC 2.4.2.9). Catalysed by uracil phosphoribosyltransferase: upp (KIM322_06220).
* Uridine => UMP. ATP + Uridine <=> ADP + UMP (R00964, EC 2.7.1.48). Catalysed by uridine kinase: udk (KIM322_03820).
* Uridine => UMP. UTP + Uridine <=> UDP + UMP (R00967). Catalysed by uridine kinase: udk.
* Uridine => UMP. GTP + Uridine <=> GDP + UMP (R00968, EC 2.7.1.48). Catalysed by uridine kinase: udk.
* Uridine => UMP. ITP + Uridine <=> IDP + UMP (R00970). Catalysed by uridine kinase: udk.
* Uridine => UMP. dGTP + Uridine <=> dGDP + UMP (R01880). Catalysed by uridine kinase: udk.
* Uridine => UMP. dTTP + Uridine <=> dTDP + UMP (R02097). Catalysed by uridine kinase: udk.
* Uridine => UMP. dCTP + Uridine <=> dCDP + UMP (R02327). Catalysed by uridine kinase: udk.
* Uridine => UMP. dUTP + Uridine <=> dUDP + UMP (R02332). Catalysed by uridine kinase: udk.
* dUMP => dUDP. ATP + dUMP <=> ADP + dUDP (R02098, EC 2.7.4.9). Catalysed by dTMP kinase: tmk.
* Deoxyuridine => dUMP. ATP + Deoxyuridine <=> ADP + dUMP (R02099, EC 2.7.1.21). Catalysed by thymidine kinase: tdk (KIM322_06180).
* Thymidine => dTMP. ATP + Thymidine <=> ADP + dTMP (R01567, EC 2.7.1.21). Catalysed by thymidine kinase: tdk.
* Cytidine => CMP. ATP + Cytidine <=> ADP + CMP (R00513, EC 2.7.1.48). Catalysed by uridine kinase: udk.
* Cytidine => CMP. UTP + Cytidine <=> UDP + CMP (R00516). Catalysed by uridine kinase: udk.
* CMP <=> CDP. ATP + CMP <=> ADP + CDP (R00512, EC 2.7.4.25). Catalysed by CMP/dCMP kinase: cmk (KIM322_07260).
* dCMP => dUMP. dCMP + H2O <=> dUMP + Ammonia (R01663, EC 3.5.4.12). Catalysed by dCMP deaminase: KIM322_12730.
* dCMP <=> dCDP. ATP + dCMP <=> ADP + dCDP (R01665, EC 2.7.4.25). Catalysed by CMP/dCMP kinase: cmk.
* Cytidine => CMP. GTP + Cytidine <=> GDP + CMP (R00517, EC 2.7.1.48). Catalysed by uridine kinase: udk.
* Cytidine => CMP. dATP + Cytidine <=> dADP + CMP (R01548). Catalysed by uridine kinase: udk.
* Cytidine => CMP. dGTP + Cytidine <=> dGDP + CMP (R02091). Catalysed by uridine kinase: udk.
* Cytidine => CMP. dCTP + Cytidine <=> dCDP + CMP (R02371). Catalysed by uridine kinase: udk.
* Cytidine => CMP. dUTP + Cytidine <=> dUDP + CMP (R02372). Catalysed by uridine kinase: udk.
* 2',3'-Cyclic UMP => 3'-UMP. 2',3'-Cyclic UMP + H2O <=> 3'-UMP (R03538, EC 3.1.4.16). Catalysed by 2',3'-cyclic-nucleotide 2'-phosphodiesterase / 3'-nucleotidase: KIM322_04040.
* 3'-UMP => Uridine. 3'-UMP + H2O <=> Uridine + Orthophosphate (R01877, EC 3.1.3.6). Catalysed by 2',3'-cyclic-nucleotide 2'-phosphodiesterase / 3'-nucleotidase: KIM322_04040.
* 2',3'-Cyclic CMP => 3'-CMP. 2',3'-Cyclic CMP + H2O <=> 3'-CMP (R03929, EC 3.1.4.16). Catalysed by 2',3'-cyclic-nucleotide 2'-phosphodiesterase / 3'-nucleotidase: KIM322_04040.
* 3'-CMP => Cytidine. 3'-CMP + H2O <=> Cytidine + Orthophosphate (R02370, EC 3.1.3.6). Catalysed by 2',3'-cyclic-nucleotide 2'-phosphodiesterase / 3'-nucleotidase: KIM322_04040.
